Organism: Basidiobolus meristosporus CBS 931.73. Proteins placed by automatic annotation (unreviewed entries).

Sub-pathway: L-glutamate from L-proline
Step 2 of 2: L-glutamate gamma-semialdehyde dehydrogenase (EC 1.2.1.88). Genes: K493DRAFT_227582 (A0A1Y1Y185)
  L-glutamate 5-semialdehyde + NAD(+) + H2O = L-glutamate + NADH + 2 H(+) [RHEA:30235]

Pathway: L-proline degradation into L-glutamate (amino-acid degradation) in Basidiobolus meristosporus CBS 931.73.
